Organism: Aquarana catesbeiana. Proteins placed by automatic annotation (unreviewed entries).

Other members. Genes: FTCD (C1C4Z0)

Pathway: L-histidine degradation into L-glutamate (amino-acid degradation) in Aquarana catesbeiana.
